Redox homeostasis > thiol-based redox regulation > thioredoxin activities > atypical thioredoxin (ACHT)
Arabidopsis thaliana, MapMan bin assignment (PLAZA 5.0)

Identifier: 10.4.3.5
Parent bin: Redox homeostasis > thiol-based redox regulation > thioredoxin activities

Genes assigned to this bin (5):
- ACHT5 (atypical CYS HIS rich thioredoxin 5)
- ACHT1 (atypical CYS HIS rich thioredoxin 1)
- ACHT4 (atypical CYS HIS rich thioredoxin 4)
- ACHT3 (atypical CYS HIS rich thioredoxin 3)
- ACHT2 (atypical CYS HIS rich thioredoxin 2)
